# Prr23a3
Organism: Rattus norvegicus (translated from human by orthology)
Evidence: text mining, prediction, high-throughput screens or automatic expansion of pathway diagrams; not curated as such by hand
Identifier: A0A8I5ZMC7

Text-mined or predicted regulation:
Transcription factors without a cited paper, each regulates transcription of Prr23a3: Runx1 [PAZAR, DoRothEA confidence D]